Organism: Beta vulgaris subsp. vulgaris
Source: MapMan bin assignment (MapMan store resource 534)

Genes assigned to this bin (1):
- bv9_219000_cjze

MapMan bin: Cell division > DNA replication > organelle machinery > genome stability maintenance > regulatory protein (MSH1)
Identifier: 13.1.6.8.5
Parent bin: Cell division > DNA replication > organelle machinery > genome stability maintenance
